Tetrahydrofolate interconversion in Spermophilus dauricus

Class: One-carbon metabolism. Proteins placed by automatic annotation (unreviewed entries).

Member: glycine hydroxymethyltransferase (EC 2.1.2.1). Genes: ENSSDAG00000022752.1 (A0A8C9QFE7), ENSSDAG00000004484.1 (A0A8C9UKR5)
  (6R)-5,10-methylene-5,6,7,8-tetrahydrofolate + glycine + H2O = (6S)-5,6,7,8-tetrahydrofolate + L-serine [RHEA:15481]
Member: methylenetetrahydrofolate reductase (NADPH) (EC 1.5.1.53); methylenetetrahydrofolate reductase [NAD(P)H] (EC 1.5.1.20). Genes: ENSSDAG00000002144.1 (A0A8C9P4L7)
  (6S)-5-methyl-5,6,7,8-tetrahydrofolate + NADP(+) = (6R)-5,10-methylene-5,6,7,8-tetrahydrofolate + NADPH + H(+) [RHEA:19817]
Member: formate--tetrahydrofolate ligase (EC 6.3.4.3). Genes: ENSSDAG00000004485.1 (A0A8C9P4S1)
  (6S)-5,6,7,8-tetrahydrofolate + formate + ATP = (6R)-10-formyltetrahydrofolate + ADP + phosphate [RHEA:20221]
Member: methenyltetrahydrofolate cyclohydrolase (EC 3.5.4.9); methylenetetrahydrofolate dehydrogenase (NADP(+)) (EC 1.5.1.5); formate--tetrahydrofolate ligase (EC 6.3.4.3). Genes: ENSSDAG00000009402.1 (A0A8C9PGK0)
  (6R)-5,10-methenyltetrahydrofolate + H2O = (6R)-10-formyltetrahydrofolate + H(+) [RHEA:23700]
  (6R)-5,10-methylene-5,6,7,8-tetrahydrofolate + NADP(+) = (6R)-5,10-methenyltetrahydrofolate + NADPH [RHEA:22812]
  (6S)-5,6,7,8-tetrahydrofolate + formate + ATP = (6R)-10-formyltetrahydrofolate + ADP + phosphate [RHEA:20221]
Other members. Genes: ENSSDAG00000004485.1 (A0A8C9ULG7)
